Calvin cycle in Chondrus crispus

Class: Carbohydrate biosynthesis. Proteins placed by automatic annotation (unreviewed entries).

Member: phosphoribulokinase (EC 2.7.1.19). Genes: PRK (Q24LS9), CHC_T00008651001 (R7QGF6)
  D-ribulose 5-phosphate + ATP = D-ribulose 1,5-bisphosphate + ADP + H(+) [RHEA:19365]
